A KEGG organism pathway
Organism: Nesoenas mayeri (pink pigeon)
Projected from a reference pathway through KEGG orthologs, so not all of it need apply to this organism.
Only part of this genome's gene assignments is listed here.

[Reactions]
* L-Tyrosine => 3-(4-Hydroxyphenyl)pyruvate. L-Tyrosine + 2-Oxoglutarate <=> 3-(4-Hydroxyphenyl)pyruvate + L-Glutamate (R00734, EC 2.6.1.1, 2.6.1.5). Catalysed by tyrosine aminotransferase: TAT (308044980); aspartate aminotransferase, mitochondrial: GOT2 (308045176).

This pathway is Isoquinoline alkaloid biosynthesis - Nesoenas mayeri (pink pigeon).
KEGG pathway nmay00950
Class: Metabolism > Biosynthesis of other secondary metabolites
